Organism: Arthrobacter alpinus. Proteins placed by automatic annotation (unreviewed entries).

Sub-pathway: glycine from L-serine
Step 1 of 1: glycine hydroxymethyltransferase (EC 2.1.2.1). Genes: glyA (AOC05_02220, A0A0M3UFJ3), glyA (AOC05_01765, A0A0M4QUU3), glyA (AOC05_12260, A0A0M4QZG4)
  (6R)-5,10-methylene-5,6,7,8-tetrahydrofolate + glycine + H2O = (6S)-5,6,7,8-tetrahydrofolate + L-serine [RHEA:15481]

Pathway: glycine biosynthesis (amino-acid biosynthesis) in Arthrobacter alpinus.
